1702285.3 (emmamglass/ProbioticsAndWomensHealth): Pentose phosphate pathway
Organism: Intestinimonas gabonensis
14 reactions and 22 genes.
The model file names no subsystems; reactions are grouped by the subsystem or pathway that their identifiers have in BiGG, VMH, KEGG or MetaCyc, so a group may be only a fragment of its pathway.
Gene identifiers with a prefix, such as eclo:ENC_28190, appear to be sequence matches in KEGG and can belong to other species.

1. Ribokinase (rxn33469_c), EC 2.7.1.15
   D-Ribose + ATP <-> ADP + H+ + ribose-5-phosphate  (cytosol)
   Genes: eclo:ENC_28190 or mbj:KQ51_01759 or cfq:C2U38_13425

2. 5-phosphoribose isomerase (rxn38284_c), EC 5.3.1.6
   ribose-5-phosphate <-> D-Ribulose5-phosphate  (cytosol)
   Genes: fpla:A4U99_04190 or pcay:FRD00_24375 or cbe:Cbei_0761 or taz:TREAZ_0191

3. Phosphogluconate Dehydrogenase (Decarboxylating) (rxn38009_c), EC 1.1.1.351, 1.1.1.44
   6-Phospho-D-gluconate + NADP <-> NADPH + CO2 + D-Ribulose5-phosphate  (cytosol)
   Genes: mkr:MKOR_00050 or snu:SPNA45_01674

4. Erythrose-4-Phosphate Epimerase (rxn28146_c), EC 5.1.3.1
   D-Ribulose5-phosphate <-> D-Xylulose5-phosphate  (cytosol)
   Genes: fpla:A4U99_05265

5. D-Xylulose 5-Phosphate D-Glyceraldehyde-3-Phosphate-Lyase (Adding Phosphate; Acetyl-Phosphate-Forming) (rxn01187_c), EC 4.1.2.22, 4.1.2.9
   Phosphate + D-Xylulose5-phosphate -> H2O + Glyceraldehyde3-phosphate + Acetylphosphate  (cytosol)
   Genes: fpla:A4U99_07385

6. 2-Deoxy-D-Ribose-5-Phosphate Acetaldehyde-Lyase (D-Glyceraldehyde-3-Phosphate-Forming) (rxn00784_c), EC 4.1.2.4
   deoxyribose-5-phosphate <-> Acetaldehyde + Glyceraldehyde3-phosphate  (cytosol)
   Genes: ciu:G4D55_20225 or tid:Thein_0176 or cmiu:B1H56_06475 or ibu:IB211_01750c

7. Transaldolase (rxn33318_c), EC 2.2.1.2
   Sedoheptulose7-phosphate + Glyceraldehyde3-phosphate <-> D-fructose-6-phosphate + D-Erythrose4-phosphate  (cytosol)
   Genes: eel:EUBELI_00619

8. D-Fructose 6-phosphate:D-glyceraldehyde-3-phosphate glycolaldehyde transferase (rxn27536_c), EC 2.2.1.1
   D-Xylulose5-phosphate + D-Erythrose4-phosphate <-> Glyceraldehyde3-phosphate + 6-O-phosphonato-beta-D-fructofuranose  (cytosol)
   Genes: fpla:A4U99_07020 or fpla:A4U99_07025

9. Transketolase (rxn34273_c), EC 2.2.1.1
   D-Xylulose5-phosphate + alpha-D-Ribose 5-phosphate <-> Glyceraldehyde3-phosphate + Sedoheptulose7-phosphate  (cytosol)
   Genes: fpla:A4U99_07020 or fpla:A4U99_07025

10. 5-phosphoribose pyrophosphorylase (rxn38273_c), EC 2.7.6.1
   ATP + ribose-5-phosphate <-> AMP + H+ + PRPP  (cytosol)
   Genes: fpla:A4U99_00320

11. Phosphoglucomutase (rxn34262_c), EC 5.4.2.2, 5.4.2.7
   Ribose 1-phosphate <-> alpha-D-Ribose 5-phosphate  (cytosol)
   Genes: fpla:A4U99_13385 or salx:SALLE_v1c03860

12. D-Glucono-1,5-lactone lactonohydrolase (rxn01107_c), EC 3.1.1.17
   Gluconolactone + H2O <-> GLCN + H+  (cytosol)
   Genes: hhy:Halhy_0725

13. 2-Deoxy-D-ribose 1-phosphate 1,5-phosphomutase (rxn01986_c), EC 5.4.2.7
   deoxyribose-1-phosphate <-> deoxyribose-5-phosphate  (cytosol)

14. Deoxyribokinase (rxn01987_c), EC 2.7.1.15
   deoxyribose-5-phosphate + ADP + H+ <-> Thyminose + ATP  (cytosol)
   Genes: eclo:ENC_28190 or mbj:KQ51_01759 or cfq:C2U38_13425